Pathway: Mismatch repair - Dactylosporangium aurantiacum
KEGG pathway daur03430
Organism: Dactylosporangium aurantiacum (Prokaryotes > Bacteria > Actinomycetota > Dactylosporangium)
Projected from a reference pathway through KEGG orthologs, so not all of it need apply to this organism.
Class: Genetic Information Processing > Replication and repair

Genes
- Daura_04980: ATP-dependent helicase [K03657; EC 5.6.2.4]
- Daura_05025: ATP-dependent DNA helicase UvrD2 [K03657; EC 5.6.2.4]
- pcrA (Daura_47650): DNA helicase PcrA [K03657; EC 5.6.2.4]
- Daura_04725: exodeoxyribonuclease VII small subunit [K03602; EC 3.1.11.6]
- ssb (Daura_43535): single-stranded DNA-binding protein [K03111]
- Daura_51270: single-stranded DNA-binding protein [K03111]
- dnaE (Daura_12240): DNA polymerase III subunit alpha [K02337; EC 2.7.7.7]
- dnaN (Daura_00010): DNA polymerase III subunit beta [K02338; EC 2.7.7.7]
- holA (Daura_45685): DNA polymerase III subunit delta [K02340; EC 2.7.7.7]
- Daura_02860: DNA polymerase III subunit delta' [K02341; EC 2.7.7.7]
- Daura_38265: TerD family protein [K02342; EC 2.7.7.7]
- Daura_43115: DEDD exonuclease domain-containing protein [K02342; EC 2.7.7.7]
- ligA (Daura_07180): NAD-dependent DNA ligase LigA [K01972; EC 6.5.1.2]
- ligA (Daura_34305): NAD-dependent DNA ligase LigA [K01972; EC 6.5.1.2]
- Daura_01075: Dam family site-specific DNA-(adenine-N6)-methyltransferase [K06223; EC 2.1.1.72]
